Pathway: Other glycan degradation - Caldicellulosiruptor hydrothermalis
KEGG pathway chd00511
Organism: Caldicellulosiruptor hydrothermalis (Prokaryotes > Bacteria > other Bacillota > Caldicellulosiruptor)
Projected from a reference pathway through KEGG orthologs, so not all of it need apply to this organism.
Class: Metabolism > Glycan biosynthesis and metabolism

[Genes]
- Calhy_1828: glycoside hydrolase family 2 sugar binding protein [K01190; EC 3.2.1.23]
- Calhy_2384: glycoside hydrolase family 2 sugar binding protein [K01192; EC 3.2.1.25]
- Calhy_0683: Alpha-L-fucosidase [K01206; EC 3.2.1.51]
- Calhy_0094: Glucosylceramidase [K01201; EC 3.2.1.45]
